A KEGG organism pathway
Organism: Nematolebias whitei (Rio pearlfish) (Eukaryotes > Animals > Fishes > other Teleostei)
The steps and any description are KEGG's general ones. This genome's genes are matched to them by orthology.

Reaction sequence 1
1. Dolichyl phosphate => N-Acetyl-D-glucosaminyldiphosphodolichol. UDP-N-acetyl-alpha-D-glucosamine + Dolichyl phosphate <=> UMP + N-Acetyl-D-glucosaminyldiphosphodolichol (R05969, EC 2.7.8.15). Catalysed by UDP-N-acetylglucosamine--dolichyl-phosphate N-acetylglucosaminephosphotransferase: dpagt1 (119420176).
2. N-Acetyl-D-glucosaminyldiphosphodolichol => N,N'-Chitobiosyldiphosphodolichol. UDP-N-acetyl-D-glucosamine + N-Acetyl-D-glucosaminyldiphosphodolichol <=> UDP + N,N'-Chitobiosyldiphosphodolichol (R05970, EC 2.4.1.141). Catalysed by beta-1,4-N-acetylglucosaminyltransferase: zgc:92907 (119408921), alg13 (119422752); beta-1,4-N-acetylglucosaminyltransferase: alg14 (119426835).
3. N,N'-Chitobiosyldiphosphodolichol => (GlcNAc)2 (Man)1 (PP-Dol)1. GDP-D-mannose + N,N'-Chitobiosyldiphosphodolichol <=> GDP + G00003 (R05972, EC 2.4.1.142). Catalysed by beta-1,4-mannosyltransferase: alg1 (119421192).
4. (GlcNAc)2 (Man)1 (PP-Dol)1 => (GlcNAc)2 (Man)2 (PP-Dol)1. GDP-D-mannose + G00003 <=> GDP + G00004 (R05973, EC 2.4.1.132). Catalysed by alpha-1,3/alpha-1,6-mannosyltransferase: alg2 (119409428).
5. (GlcNAc)2 (Man)2 (PP-Dol)1 => (GlcNAc)2 (Man)3 (PP-Dol)1. GDP-D-mannose + G00004 <=> GDP + G00005 (R06238, EC 2.4.1.257). Catalysed by alpha-1,3/alpha-1,6-mannosyltransferase: alg2.
6. (GlcNAc)2 (Man)3 (PP-Dol)1 => (GlcNAc)2 (Man)4 (PP-Dol)1. G00005 + GDP-D-mannose <=> G10526 + GDP (R06127, EC 2.4.1.131). Catalysed by alpha-1,2-mannosyltransferase: 119419334, alg11 (119428684).
7. (GlcNAc)2 (Man)4 (PP-Dol)1 => (GlcNAc)2 (Man)5 (PP-Dol)1. G10526 + GDP-D-mannose <=> G00006 + GDP (R06128, EC 2.4.1.131). Catalysed by alpha-1,2-mannosyltransferase: 119419334, alg11.
8. (GlcNAc)2 (Man)5 (PP-Dol)1 => (GlcNAc)2 (Man)6 (PP-Dol)1. Dolichyl phosphate D-mannose + G00006 <=> Dolichyl phosphate + G10595 (R06258, EC 2.4.1.258). Catalysed by alpha-1,3-mannosyltransferase: alg3 (119414586).
9. (GlcNAc)2 (Man)6 (PP-Dol)1 => (GlcNAc)2 (Man)7 (PP-Dol)1. Dolichyl phosphate D-mannose + G10595 <=> Dolichyl phosphate + G10596 (R06259, EC 2.4.1.259). Catalysed by alpha-1,2-mannosyltransferase: alg9 (119420043).
10. (GlcNAc)2 (Man)7 (PP-Dol)1 => (GlcNAc)2 (Man)8 (PP-Dol)1. Dolichyl phosphate D-mannose + G10596 <=> Dolichyl phosphate + G10597 (R06260, EC 2.4.1.260). Catalysed by alpha-1,6-mannosyltransferase: alg12 (119428033).
11. (GlcNAc)2 (Man)8 (PP-Dol)1 => (GlcNAc)2 (Man)9 (PP-Dol)1. Dolichyl phosphate D-mannose + G10597 <=> Dolichyl phosphate + G00007 (R06261, EC 2.4.1.261). Catalysed by alpha-1,2-mannosyltransferase: alg9.
12. From the substrate of step 1: Dolichyl phosphate => Dolichyl beta-D-glucosyl phosphate. UDP-glucose + Dolichyl phosphate <=> UDP + Dolichyl beta-D-glucosyl phosphate (R01005, EC 2.4.1.117). Catalysed by dolichyl-phosphate beta-glucosyltransferase: alg5 (119420572).
13. Dolichyl beta-D-glucosyl phosphate + (GlcNAc)2 (Man)9 (PP-Dol)1 => (Glc)1 (GlcNAc)2 (Man)9 (PP-Dol)1. Dolichyl D-glucosyl phosphate + G00007 <=> Dolichyl phosphate + G10598 (R06262, EC 2.4.1.267). Catalysed by alpha-1,3-glucosyltransferase: alg6 (119407712).
14. (Glc)1 (GlcNAc)2 (Man)9 (PP-Dol)1 => (Glc)2 (GlcNAc)2 (Man)9 (PP-Dol)1. Dolichyl D-glucosyl phosphate + G10598 <=> Dolichyl phosphate + G10599 (R06263, EC 2.4.1.265). Catalysed by alpha-1,3-glucosyltransferase: alg8 (119419841).
15. (Glc)2 (GlcNAc)2 (Man)9 (PP-Dol)1 => (Glc)3 (GlcNAc)2 (Man)9 (PP-Dol)1. Dolichyl D-glucosyl phosphate + G10599 <=> Dolichyl phosphate + G00008 (R06264, EC 2.4.1.256). Catalysed by alpha-1,2-glucosyltransferase: alg10 (119428006).

Reaction sequence 2
1. (GlcNAc)3 (Man)5 (Asn)1 => (GlcNAc)3 (Man)3 (Asn)1. G00013 + 2 H2O <=> G00014 + 2 alpha-D-Mannose (R05984, EC 3.2.1.114). Catalysed by alpha-mannosidase II: man2a2 (119415567), 119424942.
2. (GlcNAc)3 (Man)3 (Asn)1 => (GlcNAc)4 (Man)3 (Asn)1. UDP-N-acetyl-D-glucosamine + G00014 <=> UDP + G00015 (R05985, EC 2.4.1.143). Catalysed by alpha-1,6-mannosyl-glycoprotein beta-1,2-N-acetylglucosaminyltransferase: si:ch73-91k6.2 (119418026), mgat2 (119418101).
3. (GlcNAc)4 (Man)3 (Asn)1 => (GlcNAc)5 (Man)3 (Asn)1. UDP-N-acetyl-D-glucosamine + G00015 <=> UDP + G00019 (R05986, EC 2.4.1.144). Catalysed by beta-1,4-mannosyl-glycoprotein beta-1,4-N-acetylglucosaminyltransferase: mgat3b (119422424).
4. From the product of step 2: (GlcNAc)4 (Man)3 (Asn)1 => (GlcNAc)5 (Man)3 (Asn)1. UDP-N-acetyl-D-glucosamine + G00015 <=> UDP + G00020 (R05987, EC 2.4.1.145). Catalysed by alpha-1,3-mannosylglycoprotein beta-1,4-N-acetylglucosaminyltransferase A/B: mgat4b (119408384), mgat4a (119419241).
5. (GlcNAc)5 (Man)3 (Asn)1 => (GlcNAc)6 (Man)3 (Asn)1. UDP-N-acetyl-D-glucosamine + G00020 <=> UDP + G00021 (R05991, EC 2.4.1.155). Catalysed by alpha-1,3(6)-mannosylglycoprotein beta-1,6-N-acetyl-glucosaminyltransferase: 119419033, mgat5 (119428955); mannosyl alpha-1,6-glycoprotein beta-1,6-N-acetyl-glucosaminyltransferase, isozyme B: 119422495.
6. (GlcNAc)6 (Man)3 (Asn)1 => (GlcNAc)7 (Man)3 (Asn)1. UDP-N-acetyl-D-glucosamine + G00021 <=> UDP + G00022 (R05992, EC 2.4.1.201). Catalysed by alpha-1,3-mannosylglycoprotein beta-1,4-N-acetylglucosaminyltransferase C: 119415392, mgat4c (119415443), zgc:101663 (119417207).
7. From the product of step 2: (GlcNAc)4 (Man)3 (Asn)1 => Core fucose. GDP-L-fucose + G00015 <=> GDP + Core fucose (R05988, EC 2.4.1.68). Catalysed by glycoprotein 6-alpha-L-fucosyltransferase: fut8b (119418588).
8. Core fucose => (Gal)2 (GlcNAc)4 (LFuc)1 (Man)3 (Asn)1. 2 UDP-D-galactose + Core fucose <=> 2 UDP + G00017 (R05989, EC 2.4.1.38). Catalysed by beta-1,4-galactosyltransferase 1: b4galt1l (119408817), 119426702; beta-1,4-galactosyltransferase 2: b4galt2 (119415178); beta-1,4-galactosyltransferase 3: si:dkey-199f5.8 (119409643), b4galt3 (119416909).
9. (Gal)2 (GlcNAc)4 (LFuc)1 (Man)3 (Asn)1 => DS 3. 2 CMP-N-acetylneuraminate + G00017 <=> 2 CMP + DS 3 (R05990, EC 2.4.3.1). Catalysed by beta-galactoside alpha-2,6-sialyltransferase (sialyltransferase 1): st6gal1 (119420388), 119420399.

Reaction sequence 3
1. (Glc)3 (GlcNAc)2 (Man)9 (Asn)1 => (Glc)2 (GlcNAc)2 (Man)9 (Asn)1. H2O + G00009 <=> beta-D-Glucose + G00171 (R05979, EC 3.2.1.106). Catalysed by mannosyl-oligosaccharide glucosidase: mogs (119408050).
2. (Glc)2 (GlcNAc)2 (Man)9 (Asn)1 => (Glc)1 (GlcNAc)2 (Man)9 (Asn)1. H2O + G00171 <=> D-Glucose + G00010 (R05980, EC 3.2.1.207). Catalysed by mannosyl-oligosaccharide alpha-1,3-glucosidase: ganabb (119408428).
3. (Glc)1 (GlcNAc)2 (Man)9 (Asn)1 => (GlcNAc)2 (Man)9 (Asn)1. H2O + G00010 <=> D-Glucose + G00011 (R05981, EC 3.2.1.207). Catalysed by mannosyl-oligosaccharide alpha-1,3-glucosidase: ganabb.
4. (GlcNAc)2 (Man)9 (Asn)1 => (GlcNAc)2 (Man)8 (Asn)1. H2O + G00011 <=> D-Mannose + G10694 (R06722, EC 3.2.1.209). Catalysed by endoplasmic reticulum Man9GlcNAc2 1,2-alpha-mannosidase: man1b1a (119424279).
5. (GlcNAc)2 (Man)8 (Asn)1 => (GlcNAc)2 (Man)5 (Asn)1. G10694 + 3 H2O <=> G00012 + 3 D-Mannose (R12479, EC 3.2.1.113). Catalysed by mannosyl-oligosaccharide alpha-1,2-mannosidase: 119409666, man1a1 (119418627), man1a2 (119419734).

Further reactions
* (Glc)3 (GlcNAc)2 (Man)9 (PP-Dol)1 + Protein asparagine => Dolichyl diphosphate + (Glc)3 (GlcNAc)2 (Man)9 (Asn)1. Protein asparagine + G00008 <=> Dolichyl diphosphate + G00009 (R05976, EC 2.4.99.18). Catalysed by dolichyl-diphosphooligosaccharide---protein glycosyltransferase subunit 4: ost4 (119418067); dolichyl-diphosphooligosaccharide---protein glycosyltransferase: 119409564, stt3a (119420719), 119425930; dolichyl-diphosphooligosaccharide---protein glycosyltransferase subunit 1 (ribophorin I): rpn1 (119412266); dolichyl-diphosphooligosaccharide---protein glycosyltransferase subunit 2 (ribophorin II): rpn2 (119411754); dolichyl-diphosphooligosaccharide---protein glycosyltransferase subunit DAD1/OST2: dad1 (119414489); dolichyl-diphosphooligosaccharide---protein glycosyltransferase subunit DDOST/WBP1: ddost (119417134); dolichyl-diphosphooligosaccharide---protein glycosyltransferase subunit MAGT1/TUSC3: magt1 (119408605), 119423138; oligosaccharyltransferase complex subunit OSTC: ostc (119416703); transmembrane protein 258: tmem258 (119415783); dolichyl-diphosphooligosaccharide--protein glycosyltransferase subunit KCP2: krtcap2 (119410027).
* Dolichol => Dolichyl phosphate. CTP + Dolichol <=> CDP + Dolichyl phosphate (R01018, EC 2.7.1.108). Catalysed by dolichol kinase: dolk (119424436).
* GDP-mannose + Dolichyl phosphate => Dolichyl phosphate D-mannose. GDP-mannose + Dolichyl phosphate <=> GDP + Dolichyl phosphate D-mannose (R01009, EC 2.4.1.83). Catalysed by dolichol-phosphate mannosyltransferase: dpm1 (119417191); dolichol phosphate-mannose biosynthesis regulatory protein: dpm2 (119425037); dolichol-phosphate mannosyltransferase subunit 3: dpm3 (119425373).
* (GlcNAc)2 (Man)5 (Asn)1 => (GlcNAc)3 (Man)5 (Asn)1. UDP-N-acetyl-D-glucosamine + G00012 <=> UDP + G00013 (R05983, EC 2.4.1.101). Catalysed by alpha-1,3-mannosyl-glycoprotein beta-1,2-N-acetylglucosaminyltransferase: mgat1a (119409833), mgat1b (119426141), 119429989.
* Dolichyl diphosphate => Dolichyl phosphate. Dolichyl diphosphate + H2O <=> Dolichyl phosphate + Orthophosphate (R01004, EC 3.6.1.43). Catalysed by dolichyldiphosphatase: dolpp1 (119424509).
* Polyprenol => Dolichol. Dolichol + NADP+ <=> Polyprenol + NADPH + H+ (R12299, EC 1.3.1.94). Catalysed by 3-oxo-5-alpha-steroid 4-dehydrogenase 3 / polyprenol reductase: srd5a3 (119407566).
* Polyprenol => ditrans,polycis-Polyprenal. Polyprenol + NAD+ <=> ditrans,polycis-Polyprenal + NADH + H+ (R13402, EC 1.1.1.441). Catalysed by polyprenol dehydrogenase [NAD(P)H]: 119419076, dhrsx (119428720).
* ditrans,polycis-Polyprenal => Dolichal. Dolichal + NADP+ <=> ditrans,polycis-Polyprenal + NADPH + H+ (R13444, EC 1.3.1.94). Catalysed by 3-oxo-5-alpha-steroid 4-dehydrogenase 3 / polyprenol reductase: srd5a3.
* Dolichal => Dolichol. Dolichol + NADP+ <=> Dolichal + NADPH + H+ (R13403, EC 1.1.1.441). Catalysed by polyprenol dehydrogenase [NAD(P)H]: 119419076, dhrsx.

Interactions and regulation (reference wiring, genes placed by orthology)
* Key: -> activation, -| inhibition, => induced expression, =| repressed expression, --- binding, -+- dissociation, ..> indirect effect, -/- lost interaction, ... state change.
* man1b1a is linked to man1a1/man1a2/119409666 [MAN1A_C] (relation type not given)
* man1a1/man1a2/119409666 [MAN1A_C] is linked to mgat1a/mgat1b/119429989 [MGAT1] (relation type not given)

Other genes on the map
* st6gal2a (119418902): beta-galactoside alpha-2,6-sialyltransferase 2 [K00779; EC 2.4.3.1]

The pathway described above: N-Glycan biosynthesis - Nematolebias whitei (Rio pearlfish)
KEGG pathway nwh00510
Class: Metabolism > Glycan biosynthesis and metabolism

N-glycans or asparagine-linked glycans are major constituents of glycoproteins in eukaryotes. N-glycans are covalently attached to asparagine with the consensus sequence of Asn-X-Ser/Thr by an N-glycosidic bond, GlcNAc b1- Asn. Biosynthesis of N-glycans begins on the cytoplasmic face of the ER membrane with the transferase reaction of UDP-GlcNAc and the lipid-like precursor P-Dol (dolichol phosphate) to generate GlcNAc a1- PP-Dol. After sequential addition of monosaccharides by ALG glycosyltransferases, the N-glycan precursor is attached by the OST (oligosaccharyltransferase) complex to the polypeptide chain that is being synthesized and translocated through the ER membrane. The protein-bound N-glycan precursor is subsequently trimmed, extended, and modified in the ER and Golgi by a complex series of reactions catalyzed by membrane-bound glycosidases and glycosyltransferases. N-glycans thus synthesized are classified into three types: high-mannose type, complex type, and hybrid type. Defects in N-glycan biosynthesis lead to a variety of human diseases known as congenital disorders of glycosylation.

Modules complete in this genome
* N-glycan precursor biosynthesis (M00055)
* N-glycosylation by oligosaccharyltransferase (M00072)
* N-glycan precursor trimming (M00073)
* N-glycan biosynthesis, complex type (M00075)
